L-leucine degradation in Rhynchosporium graminicola

Class: Amino-acid degradation. Proteins placed by automatic annotation (unreviewed entries).

Sub-pathway: (S)-3-hydroxy-3-methylglutaryl-CoA from 3-isovaleryl-CoA
Step 2 of 3: methylcrotonoyl-CoA carboxylase (EC 6.4.1.4). Genes: RCO7_06941 (A0A1E1KJ16)
  3-methylbut-2-enoyl-CoA + hydrogencarbonate + ATP = 3-methyl-(2E)-glutaconyl-CoA + ADP + phosphate + H(+) [RHEA:13589]
